EMBL GEMs Microbacterium maritypicum MF109: Glycine, serine, alanine, and threonine metabolism
Organism: Microbacterium maritypicum MF109
4 reactions and 3 genes.
The model file names no subsystems; reactions are grouped by the subsystem or pathway that their identifiers have in BiGG, VMH, KEGG or MetaCyc, so a group may be only a fragment of its pathway.

reaction | equation | compartment | EC | gene rule | PMID
Glycine C acetyltransferase  irreversible | L-2-Amino-3-oxobutanoate + CoA → Acetyl-CoA + Glycine | cytosol | 2.3.1.37 | WP_021201500.1 | -
HSDx | L-Homoserine + NAD+ ⇌ L-Aspartate 4-semialdehyde + H+ + NADH | cytosol | 1.1.1.3 | WP_021199358.1 | -
L-allo-Threonine Aldolase | L-Allo-threonine → Acetaldehyde + Glycine | cytosol | 4.1.2.5 | WP_021201179.1 | -
Threonine aldolase | L-Threonine → Acetaldehyde + Glycine | cytosol | 4.1.2.5 | WP_021201179.1 | -

Genes: WP_021201500.1, WP_021199358.1, WP_021201179.1